Organism: Cellulosimicrobium cellulans F16. Proteins placed by automatic annotation (unreviewed entries).

Sub-pathway: dimethylallyl diphosphate from (2E)-4-hydroxy-3-methylbutenyl diphosphate
Step 1 of 1: 4-hydroxy-3-methylbut-2-enyl diphosphate reductase (EC 1.17.7.4). Genes: ispH (M768_14505, A0A0M0F5P8)
  isopentenyl diphosphate + 2 oxidized [2Fe-2S]-[ferredoxin] + H2O = (2E)-4-hydroxy-3-methylbut-2-enyl diphosphate + 2 reduced [2Fe-2S]-[ferredoxin] + 2 H(+) [RHEA:24488]
  dimethylallyl diphosphate + 2 oxidized [2Fe-2S]-[ferredoxin] + H2O = (2E)-4-hydroxy-3-methylbut-2-enyl diphosphate + 2 reduced [2Fe-2S]-[ferredoxin] + 2 H(+) [RHEA:24825]

Sub-pathway: dimethylallyl diphosphate from isopentenyl diphosphate
Step 1 of 1: isopentenyl-diphosphate Delta-isomerase (EC 5.3.3.2). Genes: idi (M768_09730, A0A0M0F6K0)
  isopentenyl diphosphate = dimethylallyl diphosphate [RHEA:23284]

Pathway: dimethylallyl diphosphate biosynthesis (isoprenoid biosynthesis) in Cellulosimicrobium cellulans F16.
